Reactions with no subsystem in Pelvetia canaliculata (part 6 of 16)
Subsystem of phaeogem Pelvetia canaliculata, a genome-scale metabolic model of Pelvetia canaliculata. It holds 1295 reactions and 4385 genes.

- a [protein] (L-serine/L-threonine) phosphate + H2O => a [protein]-(L-serine/L-threonine) + phosphate in the cytosol. 3-hydroxy 3-methylglutaryl coenzymeA reductase phosphatase, encoded by (P_canaliculata_contig40147_15822_1) or (P_canaliculata_contig1520_6559_1) or (P_canaliculata_contig7855_21540_1) or (P_canaliculata_contig8749_22594_1) or (P_canaliculata_contig42248_16273_1) or (P_canaliculata_contig25120_11977_1) or (P_canaliculata_contig26241_12340_1) or (P_canaliculata_contig23326_11328_1) or (P_canaliculata_contig20140_10117_1) or (P_canaliculata_contig30281_13595_1) or (P_canaliculata_contig8635_22476_1) or (P_canaliculata_contig8120_21878_1) or (P_canaliculata_contig18216_9229_1) or (P_canaliculata_contig5189_18024_1) or (P_canaliculata_contig4403_16619_1) or (P_canaliculata_contig450_16834_1) or (P_canaliculata_contig7081_20595_1) or (P_canaliculata_contig3331_14318_1) or (P_canaliculata_contig18056_9161_1) or (P_canaliculata_contig5719_18790_1) or (P_canaliculata_contig30181_13570_1) or (P_canaliculata_contig13137_4070_1) or (P_canaliculata_contig14061_5237_1) or (P_canaliculata_contig976_23857_1) or (P_canaliculata_contig16792_8282_1) or (P_canaliculata_contig61970_19498_1) or (P_canaliculata_contig37_15170_1) or (P_canaliculata_contig14950_6238_1) or (P_canaliculata_contig54_18300_1) or (P_canaliculata_contig1939_9737_1) or (P_canaliculata_contig1424_5447_1) or (P_canaliculata_contig21369_10594_1) or (P_canaliculata_contig56769_18691_1) or (P_canaliculata_contig1778_8996_1) or (P_canaliculata_contig7751_21420_1) or (P_canaliculata_contig20513_10262_1 and P_canaliculata_contig19199_9657_1 and P_canaliculata_contig19199_9656_1 and P_canaliculata_contig20513_10263_1) or (P_canaliculata_contig15543_6919_1) or (P_canaliculata_contig15957_7371_1) or (P_canaliculata_contig5134_17925_1) or (P_canaliculata_contig79313_21614_1 and P_canaliculata_contig16076_7521_1) or (P_canaliculata_contig34208_14561_1) or (P_canaliculata_contig18423_9300_1) or (P_canaliculata_contig21295_10570_1) or (P_canaliculata_contig8164_21925_1) or (P_canaliculata_contig5777_18856_1) or (P_canaliculata_contig6123_19408_1) or (P_canaliculata_contig19562_9805_1) or (P_canaliculata_contig3618_14985_1 and P_canaliculata_contig14150_5342_1) or (P_canaliculata_contig22993_11182_1) or (P_canaliculata_contig5808_18918_1) or (P_canaliculata_contig18076_9171_1) or (P_canaliculata_contig12819_3654_1) or (P_canaliculata_contig1600_7443_1) or (P_canaliculata_contig11082_1419_1) or (P_canaliculata_contig4643_17070_1) or (P_canaliculata_contig14537_5774_1) or (P_canaliculata_contig1005_111_1) or (P_canaliculata_contig2124_10554_1) or (P_canaliculata_contig577_18846_1) or (P_canaliculata_contig7458_21055_1) or (P_canaliculata_contig24689_11776_1) or (P_canaliculata_contig1105_1374_1) or (P_canaliculata_contig2482_11834_1) or (P_canaliculata_contig356_14840_1 and P_canaliculata_contig27221_12613_1) or (P_canaliculata_contig2359_11408_1) or (P_canaliculata_contig18147_9201_1) or (P_canaliculata_contig21205_10547_1) or (P_canaliculata_contig3_13478_1) or (P_canaliculata_contig22216_10914_1) or (P_canaliculata_contig15103_6430_1) or (P_canaliculata_contig79313_21614_1) or (P_canaliculata_contig81_21851_1) or (P_canaliculata_contig985_23958_1 and P_canaliculata_contig985_23957_1) or (P_canaliculata_contig13190_4131_1) or (P_canaliculata_contig10623_839_1) or (P_canaliculata_contig3217_14045_1) or (P_canaliculata_contig10430_588_1) or (P_canaliculata_contig13028_3926_1 and P_canaliculata_contig9_22914_1) or (P_canaliculata_contig51418_17944_1) or (P_canaliculata_contig76383_21268_1 and P_canaliculata_contig30337_13601_1) or (P_canaliculata_contig10432_592_1) or (P_canaliculata_contig30149_13552_1) or (P_canaliculata_contig18636_9399_1) or (P_canaliculata_contig1600_7445_1) or (P_canaliculata_contig32308_14079_1) or (P_canaliculata_contig13659_4695_1 and P_canaliculata_contig15774_7185_1 and P_canaliculata_contig24050_11562_1) or (P_canaliculata_contig3554_14825_1) or (P_canaliculata_contig23589_11406_1) or (P_canaliculata_contig8597_22419_1) or (P_canaliculata_contig37457_15270_1) or (P_canaliculata_contig9014_22936_1) or (P_canaliculata_contig2904_13212_1) or (P_canaliculata_contig15175_6521_1) or (P_canaliculata_contig4440_16695_1) or (P_canaliculata_contig944_23461_1) or (P_canaliculata_contig3618_14985_1) or (P_canaliculata_contig9587_23609_1) or (P_canaliculata_contig20513_10262_1) or (P_canaliculata_contig16758_8254_1) or (P_canaliculata_contig413_16040_1) or (P_canaliculata_contig2147_10624_1) or (P_canaliculata_contig31613_13918_1 and P_canaliculata_contig14305_5537_1) or (P_canaliculata_contig63_19642_1) or (P_canaliculata_contig1311_4029_1 and P_canaliculata_contig801_21737_1) or (P_canaliculata_contig21912_10797_1) or (P_canaliculata_contig52655_18125_1) or (P_canaliculata_contig822_21983_1 and P_canaliculata_contig20140_10117_1) or (P_canaliculata_contig517_17991_1) or (P_canaliculata_contig13_3892_1) or (P_canaliculata_contig25934_12233_1) or (P_canaliculata_contig47_17189_1) or (P_canaliculata_contig14150_5342_1) or (P_canaliculata_contig1727_8756_1) or (P_canaliculata_contig19069_9616_1 and P_canaliculata_contig2904_13212_1) or (P_canaliculata_contig13458_4440_1 and P_canaliculata_contig8819_22676_1 and P_canaliculata_contig11857_2383_1) or (P_canaliculata_contig27221_12613_1) or (P_canaliculata_contig40363_15865_1) or (P_canaliculata_contig125164_3284_1) or (P_canaliculata_contig9_22914_1) or (P_canaliculata_contig822_21983_1) or (P_canaliculata_contig442_16644_1) or (P_canaliculata_contig10535_730_1 and P_canaliculata_contig22799_11109_1 and P_canaliculata_contig41091_15992_1 and P_canaliculata_contig16738_8230_1) or (P_canaliculata_contig120260_2633_1 and P_canaliculata_contig40_15787_1) or (P_canaliculata_contig96_23631_1) or (P_canaliculata_contig706_20555_1) or (P_canaliculata_contig105008_689_1) or (P_canaliculata_contig9694_23744_1) or (P_canaliculata_contig16491_7936_1) or (P_canaliculata_contig2311_11245_1) or (P_canaliculata_contig17717_8971_1) or (P_canaliculata_contig16076_7521_1) or (P_canaliculata_contig18216_9229_1 and P_canaliculata_contig7081_20595_1) or (P_canaliculata_contig25934_12231_1) or (P_canaliculata_contig577_18846_1 and P_canaliculata_contig2147_10627_1 and P_canaliculata_contig224_10973_1) or (P_canaliculata_contig704_20535_1) or (P_canaliculata_contig860_22443_1) or (P_canaliculata_contig5785_18860_1) or (P_canaliculata_contig129361_3798_1) or (P_canaliculata_contig12774_3595_1) or (P_canaliculata_contig10690_915_1) or (P_canaliculata_contig3242_14103_1 and P_canaliculata_contig6834_20280_1 and P_canaliculata_contig14944_6234_1) or (P_canaliculata_contig10584_785_1) or (P_canaliculata_contig12010_2616_1) or (P_canaliculata_contig13028_3926_1) or (P_canaliculata_contig4147_16081_1) or (P_canaliculata_contig33985_14486_1) or (P_canaliculata_contig76383_21268_1) or (P_canaliculata_contig9432_23454_1) or (P_canaliculata_contig12756_3572_1) or (P_canaliculata_contig6572_19973_1).
- an L-arabinan + H2O => an α(1,5)-L-arabinan in the cytosol. 1,5-alpha-L-arabinan 1,5-alpha-L-arabinanohydrolase, encoded by (P_canaliculata_contig120639_2677_1) or (P_canaliculata_contig30_13506_1).
- an α(1,5)-L-arabinan + H2O => α-L-arabinofuranose + an α(1,5)-L-arabinan in the cytosol. alpha-L-arabinan arabinofuranohydrolase, encoded by P_canaliculata_contig6765_20200_1.
- a pyrimidine ribonucleotide + H2O => D-ribose 5-phosphate + a pyrimidine base in the cytosol. Pyr5N, encoded by (P_canaliculata_contig4224_16270_1) or (P_canaliculata_contig171_8645_1) or (P_canaliculata_contig167632_8260_1).
- an alkylated DNA + H2O => a DNA containing an apurinic/apyrimidinic site + an alkylated nucleobase in the cytosol. 3-methyladenine DNA glycosylase II, encoded by (P_canaliculata_contig2416_11594_1) or (P_canaliculata_contig15630_7010_1) or (P_canaliculata_contig116628_2156_1).
- a ring-opened 7-methylguanine in DNA + H2O => 2,6-diamino-4-hydroxy-5-(N-methyl)formamidopyrimidine + a 5'-phospho-[DNA] + a [DNA]-nucleotide-3'-phosphate + 4-oxo-2-pentenal + 2 H+ in the cytosol. oxidized purine nucleobase lesion DNA N-glycosylase, encoded by (P_canaliculata_contig2318_11272_1) or (P_canaliculata_contig110_1304_1) or (P_canaliculata_contig24588_11743_1) or (P_canaliculata_contig2318_11272_1 and P_canaliculata_contig114_1794_1) or (P_canaliculata_contig146391_5876_1).
- cis-stilbene oxide + H2O => (1R,2R)-1,2-diphenylethane-1,2-diol in the cytosol. cis-stilbene-oxide hydrolase, encoded by (P_canaliculata_contig12758_3574_1) or (P_canaliculata_contig12758_3574_1 and P_canaliculata_contig33490_14375_1) or (P_canaliculata_contig2358_11401_1).
- a peptide with an N-terminal Xaa-L-proline + H2O => a proteinogenic amino acid + a peptide with an N-terminal L-proline + H+ in the cytosol. 3.4.11.1-RXN, encoded by (P_canaliculata_contig26606_12427_1) or (P_canaliculata_contig15626_7006_1) or (P_canaliculata_contig15626_7005_1) or (P_canaliculata_contig9440_23463_1) or (P_canaliculata_contig6372_19748_1) or (P_canaliculata_contig40_15799_1) or (P_canaliculata_contig430_16415_1 and P_canaliculata_contig212_10542_1) or (P_canaliculata_contig120548_2667_1) or (P_canaliculata_contig2_10036_1) or (P_canaliculata_contig133732_4347_1) or (P_canaliculata_contig58_18903_1).
- a peptide with an N-terminal L-proline + H2O => L-proline + a peptide in the cytosol. Pro-X aminopeptidase, encoded by (P_canaliculata_contig21260_10561_1) or (P_canaliculata_contig32244_14063_1) or (P_canaliculata_contig5995_19213_1) or (P_canaliculata_contig136421_4679_1).
- a peptide with an N-terminal L-leucine + H2O => L-leucine + a peptide in the cytosol. Aeromonas proteolytica aminopeptidase, encoded by P_canaliculata_contig212_10543_1.
- L-leucine + NAD+ + H2O => H+ + ammonium + NADH + 4-methyl-2-oxopentanoate in the cytosol. L-leucine:NAD+ oxidoreductase(deaminating), encoded by P_canaliculata_contig115309_1952_1.
- 4-methyl-2-oxopentanoate + a [BCAA dehydrogenase E2 protein] N6-lipoyl-L-lysine + H+ => a [apo BCAA dehydrogenase E2 protein] N6-S-[3-methylbutanoyl]dihydrolipoyl-L-lysine + CO2 in the cytosol. 4-methyl-2-oxopentanoate dehydrogenase (lipoamide), encoded by (P_canaliculata_contig3843_15471_1) or (P_canaliculata_contig625_19576_1) or (P_canaliculata_contig20957_10439_1) or (P_canaliculata_contig4589_16958_1) or (P_canaliculata_contig20957_10439_1 and P_canaliculata_contig59156_19105_1) or (P_canaliculata_contig20_10049_1) or (P_canaliculata_contig166853_8168_1).
- 3-methylbutanoyl-CoA + an [apo BCAA dehydrogenase E2 protein] N6-dihydrolipoyl-L-lysine <=> a [apo BCAA dehydrogenase E2 protein] N6-S-[3-methylbutanoyl]dihydrolipoyl-L-lysine + CoA in the cytosol. dihydrolipoyllysine-residue (3-methylbutanoyl)transferase, encoded by P_canaliculata_contig593_19130_1.
- H+ + 4-methyl-2-oxopentanoate + NADPH => (R)-2-hydroxy-4-methylpentanoate + NADP+ in the cytosol. RXN-17525, encoded by P_canaliculata_contig3354_14383_1.
- a peptide with an N-terminal L-methionine + H2O => L-methionine + a peptide in the cytosol. L-methionine aminopeptidase, encoded by (P_canaliculata_contig381_15401_1) or (P_canaliculata_contig13847_4941_1) or (P_canaliculata_contig569_18728_1) or (P_canaliculata_contig75253_21125_1) or (P_canaliculata_contig33308_14316_1) or (P_canaliculata_contig8635_22476_1).
- a peptide with an N-terminal D-amino acid + H2O => a peptide + a D-amino acid in the cytosol. D-aminopeptidase, encoded by P_canaliculata_contig15196_6556_1.
- a D-amino acid + H2O + dioxygen => a 2-oxo carboxylate + ammonium + hydrogen peroxide in the cytosol. D-amino-acid oxidase, encoded by P_canaliculata_contig59_19081_1 and P_canaliculata_contig36_14928_1.
- a peptide with an N-terminal L-alanine + H2O => L-alanine + a peptide in the cytosol. 3.4.11.2-RXN, encoded by (P_canaliculata_contig9866_23975_1) or (P_canaliculata_contig10679_902_1) or (P_canaliculata_contig121640_2839_1) or (P_canaliculata_contig44409_16697_1).
- a peptide with an N-terminal L-aspartate + H2O => L-aspartate + a peptide in the cytosol. 3.4.21.92-RXN, encoded by P_canaliculata_contig28001_12909_1 and P_canaliculata_contig801_21736_1.
- a peptide with an N-terminal Xaa-L-proline + H2O => a proteinogenic amino acid + a peptide with an N-terminal L-proline + H+ in the cytosol. 3.4.11.1-RXN, encoded by (P_canaliculata_contig6372_19748_1) or (P_canaliculata_contig9440_23463_1) or (P_canaliculata_contig15626_7006_1) or (P_canaliculata_contig26606_12427_1) or (P_canaliculata_contig15626_7005_1) or (P_canaliculata_contig40_15799_1) or (P_canaliculata_contig430_16415_1 and P_canaliculata_contig212_10542_1) or (P_canaliculata_contig120548_2667_1) or (P_canaliculata_contig2_10036_1) or (P_canaliculata_contig133732_4347_1) or (P_canaliculata_contig58_18903_1).
- a dipeptide with a C-terminal L-proline + H2O => a proteinogenic amino acid + L-proline in the cytosol. X-Pro dipeptidase, encoded by (P_canaliculata_contig2367_11431_1) or (P_canaliculata_contig430_16415_1 and P_canaliculata_contig2367_11431_1 and P_canaliculata_contig212_10542_1) or (P_canaliculata_contig430_16415_1 and P_canaliculata_contig212_10542_1) or (P_canaliculata_contig117429_2257_1) or (P_canaliculata_contig113743_1752_1).
- a dipeptidyl-peptidase I substrate + H2O => a dipeptide + a peptide + 2 H+ in the cytosol. dipeptidyl-peptidase, encoded by (P_canaliculata_contig57942_18876_1) or (P_canaliculata_contig2888_13151_1) or (P_canaliculata_contig4624_17030_1) or (P_canaliculata_contig201_10098_1) or (P_canaliculata_contig613_19410_1) or (P_canaliculata_contig2367_11431_1).
- H2O + a dipeptide => 2 a proteinogenic amino acid in the cytosol. MDP, encoded by (P_canaliculata_contig43983_16600_1) or (P_canaliculata_contig16538_7990_1).
- a tripeptidyl-peptidase II substrate + H2O => a tripeptide + a peptide + 2 H+ in the cytosol. TPP, encoded by (P_canaliculata_contig69284_20394_1 and P_canaliculata_contig28076_12936_1) or (P_canaliculata_contig3701_15173_1) or (P_canaliculata_contig15787_7191_1 and P_canaliculata_contig11099_1435_1) or (P_canaliculata_contig29232_13271_1) or (P_canaliculata_contig9720_23805_1) or (P_canaliculata_contig19640_9838_1) or (P_canaliculata_contig1074_975_1 and P_canaliculata_contig15787_7191_1 and P_canaliculata_contig11099_1435_1) or (P_canaliculata_contig8266_22029_1 and P_canaliculata_contig19640_9838_1 and P_canaliculata_contig3701_15173_1 and P_canaliculata_contig12754_3569_1 and P_canaliculata_contig29232_13271_1) or (P_canaliculata_contig8266_22029_1) or (P_canaliculata_contig1074_975_1) or (P_canaliculata_contig12754_3569_1 and P_canaliculata_contig8266_22029_1 and P_canaliculata_contig3701_15173_1) or (P_canaliculata_contig12754_3569_1 and P_canaliculata_contig3701_15173_1) or (P_canaliculata_contig69284_20394_1 and P_canaliculata_contig60598_19338_1 and P_canaliculata_contig28076_12936_1) or (P_canaliculata_contig12754_3569_1 and P_canaliculata_contig8266_22029_1 and P_canaliculata_contig3701_15173_1 and P_canaliculata_contig29232_13271_1).
- H2O + a dipeptidyl-peptidase II substrate => a dipeptide + a peptide + 2 H+ in the cytosol. dipeptidyl-peptidase, encoded by (P_canaliculata_contig201_10098_1) or (P_canaliculata_contig613_19410_1) or (P_canaliculata_contig4624_17030_1) or (P_canaliculata_contig57942_18876_1) or (P_canaliculata_contig2888_13151_1) or (P_canaliculata_contig2367_11431_1).
- a dipeptidyl-peptidase III substrate + H2O => a peptide + a dipeptide + 2 H+ in the cytosol. dipeptidyl carboxypeptidase, encoded by (P_canaliculata_contig201_10098_1) or (P_canaliculata_contig613_19410_1) or (P_canaliculata_contig4624_17030_1) or (P_canaliculata_contig2888_13151_1) or (P_canaliculata_contig2367_11431_1) or (P_canaliculata_contig57942_18876_1).
- a dipeptidyl-peptidase IV substrate + H2O => a dipeptide + a peptide + 2 H+ in the cytosol. DPP IV/CD26, encoded by (P_canaliculata_contig8763_22625_1) or (P_canaliculata_contig201_10098_1) or (P_canaliculata_contig4624_17030_1) or (P_canaliculata_contig771_21361_1) or (P_canaliculata_contig2888_13151_1) or (P_canaliculata_contig7381_20954_1) or (P_canaliculata_contig2367_11431_1) or (P_canaliculata_contig57942_18876_1) or (P_canaliculata_contig613_19410_1) or (P_canaliculata_contig7381_20954_1 and P_canaliculata_contig201_10098_1).
- a tripeptidyl-peptidase I substrate + H2O => a peptide + 2 H+ + a tripeptide in the cytosol. TPP, encoded by (P_canaliculata_contig15442_6818_1 and P_canaliculata_contig8116_21875_1 and P_canaliculata_contig2532_12053_1) or (P_canaliculata_contig9261_23248_1).
- a lysosomal Pro-Xaa carboxypeptidase substrate + H2O => a peptide with a C-terminal L-proline + a proteinogenic amino acid in the cytosol. PCP, encoded by (P_canaliculata_contig31603_13916_1 and P_canaliculata_contig57942_18876_1) or (P_canaliculata_contig57942_18876_1) or (P_canaliculata_contig31603_13916_1).
- a carboxypeptidase C substrate + H2O => a peptide + a proteinogenic amino acid in the cytosol. 3.4.11.1-RXN, encoded by (P_canaliculata_contig1673_8219_1) or (P_canaliculata_contig18924_9535_1) or (P_canaliculata_contig34_14495_1).
- a [peptide]-with a C-terminal L-arginine + H2O => a peptide + L-arginine in the cytosol. CPM, encoded by (P_canaliculata_contig9214_23192_1) or (P_canaliculata_contig25439_12092_1) or (P_canaliculata_contig26957_12542_1) or (P_canaliculata_contig3238_14099_1 and P_canaliculata_contig9214_23192_1) or (P_canaliculata_contig12181_2868_1) or (P_canaliculata_contig5820_18941_1) or (P_canaliculata_contig12333_3059_1) or (P_canaliculata_contig3238_14099_1) or (P_canaliculata_contig9381_23388_1) or (P_canaliculata_contig3238_14099_1 and P_canaliculata_contig9214_23192_1 and P_canaliculata_contig12333_3059_1 and P_canaliculata_contig14467_5708_1) or (P_canaliculata_contig26957_12542_1 and P_canaliculata_contig110_1292_1) or (P_canaliculata_contig14467_5708_1).
- a carboxypeptidase Taq substrate + H2O => a proteinogenic amino acid + a peptide in the cytosol. 3.4.11.1-RXN, encoded by P_canaliculata_contig96876_23730_1.
- a [protein] with C-terminal α-L-glutamate + H2O => a peptide + L-glutamate in the cytosol. Folatepolyglutamate(n), encoded by (P_canaliculata_contig24364_11670_1) or (P_canaliculata_contig24547_11730_1) or (P_canaliculata_contig2394_11529_1) or (P_canaliculata_contig289_13161_1 and P_canaliculata_contig67763_20211_1) or (P_canaliculata_contig67763_20211_1) or (P_canaliculata_contig876_22620_1) or (P_canaliculata_contig28182_12984_1 and P_canaliculata_contig92081_23187_1 and P_canaliculata_contig1753_8869_1 and P_canaliculata_contig24364_11670_1) or (P_canaliculata_contig92081_23187_1 and P_canaliculata_contig1753_8869_1).
- a cathepsin X substrate + H2O => a peptide + an L-amino acid in the cytosol. 3.4.21.92-RXN, encoded by (P_canaliculata_contig7547_21150_1) or (P_canaliculata_contig123432_3073_1) or (P_canaliculata_contig17469_8837_1 and P_canaliculata_contig5135_17929_1) or (P_canaliculata_contig11823_2337_1) or (P_canaliculata_contig41_15977_1) or (P_canaliculata_contig10938_1212_1).
- H2O + type-1 transmembrane proteins => cleaved type-1 transmembrane proteins in the cytosol. rhomboid protease, encoded by (P_canaliculata_contig20955_10437_1 and P_canaliculata_contig159274_7343_1) or (P_canaliculata_contig67233_20156_1) or (P_canaliculata_contig2311_11245_1) or (P_canaliculata_contig8514_22314_1).
- H2O + a SpoIVB peptidase Precursor => a SpoIVB peptidase in the cytosol. SpoIVB peptidase, encoded by P_canaliculata_contig73600_20935_1.
- a trypsin substrate + H2O => a peptide + a peptide in the cytosol. 3.4.21.92-RXN, encoded by P_canaliculata_contig61687_19460_1.
- a fibrin + H2O => a peptide + a peptide in the cytosol. actase, encoded by (P_canaliculata_contig10912_1182_1) or (P_canaliculata_contig108264_1098_1) or (P_canaliculata_contig37343_15249_1) or (P_canaliculata_contig10923_1197_1 and P_canaliculata_contig24416_11684_1) or (P_canaliculata_contig6555_19959_1) or (P_canaliculata_contig515_17957_1) or (P_canaliculata_contig80104_21740_1) or (P_canaliculata_contig2130_10571_1) or (P_canaliculata_contig17600_8922_1) or (P_canaliculata_contig16365_7799_1) or (P_canaliculata_contig10473_653_1) or (P_canaliculata_contig6815_20263_1).
- H2O + repressor LexA => cleaved repressor LexA in the cytosol. LexA repressor, encoded by P_canaliculata_contig139118_5031_1.
- a peptide with a leader sequence + H2O => a peptide + a leader sequence in the cytosol. Escherichia coli leader peptidase, encoded by (P_canaliculata_contig16188_7639_1) or (P_canaliculata_contig24979_11901_1) or (P_canaliculata_contig1900_9586_1) or (P_canaliculata_contig7399_20975_1) or (P_canaliculata_contig9357_23365_1) or (P_canaliculata_contig1900_9586_1 and P_canaliculata_contig16188_7639_1) or (P_canaliculata_contig24979_11901_1 and P_canaliculata_contig143_5522_1) or (P_canaliculata_contig143_5522_1) or (P_canaliculata_contig12125_2770_1) or (P_canaliculata_contig117758_2295_1) or (P_canaliculata_contig131744_4107_1).
- a bleomycin + H2O => a deamido-bleomycin + ammonium in the cytosol. aminopeptidase C (Lactococcus lactis) [4], encoded by P_canaliculata_contig15622_7002_1.
- a calpain-2 substrate + H2O => 2 a peptide + 2 H+ in the cytosol. calcium-activated neutral protease II, encoded by P_canaliculata_contig4708_17213_1 and P_canaliculata_contig14259_5467_1.
- a calpain-3 substrate + H2O => 2 a peptide + 2 H+ in the cytosol. 3.4.22.54-RXN, encoded by (P_canaliculata_contig4708_17213_1 and P_canaliculata_contig14259_5467_1) or (P_canaliculata_contig3418_14554_1).
- H2O + a small ubiquitin-like modifier (SUMO) propeptide => a mature small ubiquitin-like modifier (SUMO) peptide in the cytosol. Smt3-protein conjugate proteinase, encoded by (P_canaliculata_contig12_2585_1) or (P_canaliculata_contig2628_12351_1) or (P_canaliculata_contig7166_20714_1) or (P_canaliculata_contig7127_20658_1 and P_canaliculata_contig219_10775_1) or (P_canaliculata_contig30834_13722_1) or (P_canaliculata_contig8511_22310_1 and P_canaliculata_contig32217_14053_1 and P_canaliculata_contig16873_8369_1 and P_canaliculata_contig40902_15965_1 and P_canaliculata_contig7643_21271_1) or (P_canaliculata_contig8511_22310_1 and P_canaliculata_contig16873_8369_1) or (P_canaliculata_contig782_21508_1) or (P_canaliculata_contig73756_20946_1) or (P_canaliculata_contig7127_20658_1) or (P_canaliculata_contig12_2585_1 and P_canaliculata_contig7166_20714_1) or (P_canaliculata_contig3219_14051_1 and P_canaliculata_contig2065_10295_1) or (P_canaliculata_contig7643_21271_1) or (P_canaliculata_contig45048_16842_1) or (P_canaliculata_contig13540_4545_1) or (P_canaliculata_contig40902_15965_1) or (P_canaliculata_contig73756_20946_1 and P_canaliculata_contig43345_16482_1 and P_canaliculata_contig5838_18958_1) or (P_canaliculata_contig219_10775_1) or (P_canaliculata_contig43345_16482_1 and P_canaliculata_contig5838_18958_1) or (P_canaliculata_contig29241_13272_1) or (P_canaliculata_contig5838_18958_1) or (P_canaliculata_contig1358_4598_1).
- H2O + a chymosin substrate => 2 a peptide + 2 H+ in the cytosol. chymosin, encoded by (P_canaliculata_contig8548_22363_1 and P_canaliculata_contig16488_7932_1) or (P_canaliculata_contig16488_7932_1) or (P_canaliculata_contig8548_22363_1).
- a type IV prepilin + H2O => a [protein] C-terminal glycine + an N-terminal L-phenylalanyl-[type IV prepilin] in the cytosol. prepilin peptidase, encoded by (P_canaliculata_contig89534_22825_1) or (P_canaliculata_contig133844_4355_1).
- H2O + a collagen => 2 a peptide + 2 H+ in the cytosol. Achromobacter iophagus collagenase, encoded by (P_canaliculata_contig2011_10108_1 and P_canaliculata_contig9971_24086_1 and P_canaliculata_contig2011_10107_1 and P_canaliculata_contig17063_8605_1 and P_canaliculata_contig1644_7885_1) or (P_canaliculata_contig4957_17607_1) or (P_canaliculata_contig80331_21764_1) or (P_canaliculata_contig89435_22810_1).
- an insulysin substrate + H2O => 2 a peptide + 2 H+ in the cytosol. IDE, encoded by (P_canaliculata_contig13011_3912_1) or (P_canaliculata_contig35359_14784_1) or (P_canaliculata_contig12470_3226_1) or (P_canaliculata_contig13130_4061_1) or (P_canaliculata_contig17391_8791_1) or (P_canaliculata_contig35359_14784_1 and P_canaliculata_contig276_12747_1).
- a mitochondrial preprotein including a mitochondrial targeting sequence + H2O => an MPP-processed mitochondrial protein + a peptide in the cytosol. MPP, encoded by (P_canaliculata_contig9651_23692_1) or (P_canaliculata_contig16559_8009_1) or (P_canaliculata_contig51981_18030_1) or (P_canaliculata_contig25915_12222_1) or (P_canaliculata_contig9173_23146_1) or (P_canaliculata_contig1774_8983_1 and P_canaliculata_contig25915_12222_1) or (P_canaliculata_contig9173_23146_1 and P_canaliculata_contig10228_361_1) or (P_canaliculata_contig12820_3655_1 and P_canaliculata_contig16559_8009_1) or (P_canaliculata_contig83_22072_1 and P_canaliculata_contig51981_18030_1) or (P_canaliculata_contig1_24_1) or (P_canaliculata_contig61675_19458_1) or (P_canaliculata_contig1774_8983_1) or (P_canaliculata_contig83_22072_1) or (P_canaliculata_contig12820_3655_1 and P_canaliculata_contig61675_19458_1 and P_canaliculata_contig16559_8009_1) or (P_canaliculata_contig10228_361_1).
- an MPP-processed mitochondrial protein + H2O => an octapeptide + a fully-processed mitochondrial protein in the cytosol. MIP, encoded by (P_canaliculata_contig18096_9177_1) or (P_canaliculata_contig4239_16293_1) or (P_canaliculata_contig96_23623_1) or (P_canaliculata_contig294_13327_1).
- an MPP-processed mitochondrial protein + H2O => a fully-processed mitochondrial protein + a peptide in the cytosol. Icp55, encoded by P_canaliculata_contig806_21793_1.
- H2O + a collagen => 2 a peptide + 2 H+ in the cytosol. interstitial collagenase, encoded by P_canaliculata_contig301_13540_1.
- H2O + big endothelin => endothelin 1 + a peptide in the cytosol. ECE-1, encoded by P_canaliculata_contig3515_14747_1.
- H2O + an N-formyl-L-methionylaminoacyl-tRNA => a L-methionylaminoacyl-tRNA + formate in the cytosol. N-formyl-L-methionylaminoacyl-tRNA amidohydrolase, encoded by P_canaliculata_contig17375_8788_1.
- a [protein] N-terminal-formyl-L-methionine + H2O => an N-terminal L-methionyl-[protein] + formate in the cytosol. Formyl-L-methionyl peptide amidohydrolase, encoded by P_canaliculata_contig17375_8788_1.
- an N-acyl-L-homoserine lactone + H2O => L-homoserine lactone + a carboxylate in the cytosol. AHL-acylase, encoded by P_canaliculata_contig113661_1742_1.
- a nitrile + 2 H2O => a carboxylate + ammonium in the cytosol. 3.5.5.1-RXN, encoded by (P_canaliculata_contig17802_9014_1) or (P_canaliculata_contig407_15921_1) or (P_canaliculata_contig203_10177_1) or (P_canaliculata_contig97511_23846_1).
- P1,P4-bis(5'-guanosyl) tetraphosphate + H2O => GTP + GMP + 2 H+ in the cytosol. P1,P4-Bis(5'-nucleosyl)-tetraphosphate nucleotidohydrolase, encoded by (P_canaliculata_contig2_10022_1 and P_canaliculata_contig25072_11965_1) or (P_canaliculata_contig45_16831_1) or (P_canaliculata_contig25072_11965_1).
- H2O + a pyrophosphate-containing inositol phosphate => phosphate + a myo-inositol-polyphosphate in the cytosol. DIPP, encoded by (P_canaliculata_contig28005_12911_1 and P_canaliculata_contig13755_4828_1) or (P_canaliculata_contig12033_2639_1) or (P_canaliculata_contig28005_12911_1) or (P_canaliculata_contig121_2735_1) or (P_canaliculata_contig17334_8776_1) or (P_canaliculata_contig13755_4828_1).
- a phospholipid [extracellular] + ATP [cytosol] + H2O [cytosol] => a phospholipid [cytosol] + ADP [cytosol] + phosphate [cytosol] + H+ [cytosol]. ATP phosphohydrolase (phospholipid-flipping), encoded by (P_canaliculata_contig3012_13547_1) or (P_canaliculata_contig2048_10254_1) or (P_canaliculata_contig4570_16927_1) or (P_canaliculata_contig16112_7563_1) or (P_canaliculata_contig23393_11343_1) or (P_canaliculata_contig24094_11573_1) or (P_canaliculata_contig11579_2031_1) or (P_canaliculata_contig413_16038_1) or (P_canaliculata_contig36_14944_1) or (P_canaliculata_contig23393_11343_1 and P_canaliculata_contig413_16038_1) or (P_canaliculata_contig197_9877_1 and P_canaliculata_contig42_16215_1) or (P_canaliculata_contig24094_11573_1 and P_canaliculata_contig197_9877_1 and P_canaliculata_contig42_16215_1) or (P_canaliculata_contig128_3626_1).
- an oligopeptide [extracellular] + H2O [cytosol] + ATP [cytosol] => an oligopeptide [cytosol] + phosphate [cytosol] + ADP [cytosol] + H+ [cytosol]. Dipeptide transport via ABC system (ala-asp), encoded by P_canaliculata_contig30748_13700_1.
- an oligopeptide + H2O => 2 a peptide in the cytosol. 68000-M signalpeptide hydrolase, encoded by (P_canaliculata_contig6595_19994_1) or (P_canaliculata_contig179_9072_1 and P_canaliculata_contig9537_23564_1) or (P_canaliculata_contig179_9072_1) or (P_canaliculata_contig9537_23564_1).
- H2O + an oligopeptide => 2 a peptide in the cytosol. 68000-M signalpeptide hydrolase, encoded by (P_canaliculata_contig9724_23810_1) or (P_canaliculata_contig3554_14826_1) or (P_canaliculata_contig53_18174_1).
- ATP [cytosol] + H2O [cytosol] + Mn2+ [extracellular] => ADP [cytosol] + phosphate [cytosol] + H+ [cytosol] + Mn2+ [cytosol]. ABC-type manganese transporter, encoded by (P_canaliculata_contig1616_7619_1) or (P_canaliculata_contig13663_4704_1).
- 4 H2O + 4 Mn2+ + 2 dioxygen => 4 MnIVO2 + 8 H+ in the cytosol. RXN-18154, encoded by (P_canaliculata_contig585_18972_1 and P_canaliculata_contig3318_14258_1) or (P_canaliculata_contig93659_23371_1) or (P_canaliculata_contig98475_23953_1) or (P_canaliculata_contig81060_21860_1).
- ATP [cytosol] + guanine [cytosol] + H2O [cytosol] => ADP [cytosol] + guanine [extracellular] + phosphate [cytosol] + H+ [cytosol]. ABC-type guanine transporter, encoded by P_canaliculata_contig6724_20158_1.
- an antigen peptide [cytosol] + H2O [cytosol] + ATP [cytosol] => an antigen peptide [extracellular] + phosphate [cytosol] + ADP [cytosol] + H+ [cytosol]. ATP phosphohydrolase (peptide-exporting), encoded by (P_canaliculata_contig10901_1173_1) or (P_canaliculata_contig4655_17088_1) or (P_canaliculata_contig30748_13700_1) or (P_canaliculata_contig104934_670_1).
- ATP [cytosol] + a xenobiotic [cytosol] + H2O [cytosol] => ADP [cytosol] + phosphate [cytosol] + a xenobiotic [extracellular]. Puromycin efflux  via ABC system, encoded by (P_canaliculata_contig1577_7181_1) or (P_canaliculata_contig58_18891_1) or (P_canaliculata_contig5414_18333_1).
- H+ [cytosol] + ATP [cytosol] + H2O [cytosol] => 2 H+ [extracellular] + ADP [cytosol] + phosphate [cytosol]. ATPase, cytosolic, encoded by (P_canaliculata_contig21675_10704_1) or (P_canaliculata_contig4099_15976_1) or (P_canaliculata_contig5106_17871_1) or (P_canaliculata_contig1086_1128_1) or (P_canaliculata_contig102_295_1) or (P_canaliculata_contig29574_13375_1) or (P_canaliculata_contig12357_3083_1) or (P_canaliculata_contig379_15352_1) or (P_canaliculata_contig372_15215_1) or (P_canaliculata_contig1471_5948_1 and P_canaliculata_contig45059_16843_1 and P_canaliculata_contig29574_13375_1).
- a microtubule + ATP + H2O => an α/β tubulin heterodimer + ADP + phosphate + H+ in the cytosol. microtubule severing ATPase, encoded by (P_canaliculata_contig14306_5538_1) or (P_canaliculata_contig2328_11315_1) or (P_canaliculata_contig2275_11089_1 and P_canaliculata_contig2328_11315_1) or (P_canaliculata_contig6042_19317_1) or (P_canaliculata_contig3283_14193_1) or (P_canaliculata_contig24273_11637_1 and P_canaliculata_contig29561_13373_1).
- 1-aminocyclopropane-1-carboxylate + H2O => ammonium + 2-oxobutanoate in the cytosol. 1-Aminocyclopropane-1-carboxylate endolyase (deaminating), encoded by P_canaliculata_contig3851_15491_1.
- (R)-2-hydroxybutanoate + NADP+ <=> 2-oxobutanoate + NADPH + H+ in the cytosol. (R)-2-hydroxybutanoate dehydrogenase (NADP+), encoded by P_canaliculata_contig3354_14383_1.
- H2O + cyclohexyl-isocyanide => N-cyclohexylformamide in the cytosol. N-cyclohexylformamide hydro-lyase, encoded by P_canaliculata_contig1220_2899_1.
- a (2S)-2-methylacyl-CoA <=> a (2R)-2-methylacyl-CoA in the cytosol. 2-methylacyl-CoA 2-epimerase, encoded by (P_canaliculata_contig95367_23563_1) or (P_canaliculata_contig85420_22353_1).
- a protein with incorrect disulfide bonds => a protein with correct disulfide bonds in the cytosol. Protein disulfide isomerase, encoded by (P_canaliculata_contig26544_12410_1) or (P_canaliculata_contig10742_979_1) or (P_canaliculata_contig16901_8407_1) or (P_canaliculata_contig4629_17036_1) or (P_canaliculata_contig10139_232_1) or (P_canaliculata_contig11392_1780_1) or (P_canaliculata_contig8221_21988_1) or (P_canaliculata_contig96_23632_1) or (P_canaliculata_contig11540_1964_1) or (P_canaliculata_contig40950_15972_1) or (P_canaliculata_contig12417_3161_1) or (P_canaliculata_contig916_23123_1) or (P_canaliculata_contig6_19243_1) or (P_canaliculata_contig11392_1780_1 and P_canaliculata_contig26544_12410_1 and P_canaliculata_contig96_23632_1) or (P_canaliculata_contig16901_8407_1 and P_canaliculata_contig64815_19876_1) or (P_canaliculata_contig10195_285_1) or (P_canaliculata_contig6718_20148_1) or (P_canaliculata_contig11392_1780_1 and P_canaliculata_contig26544_12410_1) or (P_canaliculata_contig496_17612_1) or (P_canaliculata_contig56807_18709_1) or (P_canaliculata_contig47989_17356_1) or (P_canaliculata_contig6600_20003_1).
- a double stranded DNA + ATP => a negatively supercoiled DNA + ADP + phosphate in the cytosol. DNA topoisomerase type II (double strand cut, ATP-hydrolyzing), encoded by (P_canaliculata_contig135742_4585_1 and P_canaliculata_contig127237_3534_1 and P_canaliculata_contig126952_3502_1 and P_canaliculata_contig9525_23549_1) or (P_canaliculata_contig4_15762_1) or (P_canaliculata_contig8993_22877_1) or (P_canaliculata_contig114_1792_1) or (P_canaliculata_contig16595_8047_1) or (P_canaliculata_contig52267_18085_1) or (P_canaliculata_contig126952_3502_1) or (P_canaliculata_contig135742_4585_1 and P_canaliculata_contig127237_3534_1) or (P_canaliculata_contig5304_18186_1) or (P_canaliculata_contig16595_8047_1 and P_canaliculata_contig52267_18085_1) or (P_canaliculata_contig118303_2348_1) or (P_canaliculata_contig9525_23549_1) or (P_canaliculata_contig1464_5878_1) or (P_canaliculata_contig104760_658_1) or (P_canaliculata_contig9957_24068_1) or (P_canaliculata_contig13105_4024_1) or (P_canaliculata_contig594_19140_1) or (P_canaliculata_contig543_18373_1) or (P_canaliculata_contig90378_22966_1).
- a negatively supercoiled DNA => a relaxed DNA in the cytosol. DNA topoisomerase type I (single strand cut, ATP-independent), encoded by (P_canaliculata_contig114_1792_1) or (P_canaliculata_contig13105_4024_1) or (P_canaliculata_contig5304_18186_1) or (P_canaliculata_contig594_19140_1) or (P_canaliculata_contig4_15762_1) or (P_canaliculata_contig3922_15608_1) or (P_canaliculata_contig8993_22877_1) or (P_canaliculata_contig16595_8047_1).
- ATP + detyrosinated α-tubulin + L-tyrosine => tyrosinated α-tubulin + ADP + phosphate + H+ in the cytosol. TTL, encoded by (P_canaliculata_contig22855_11134_1) or (P_canaliculata_contig12145_2805_1) or (P_canaliculata_contig25587_12129_1).
- L-glutamine + an L-aspartyl-[tRNAAsn] + ATP + H2O => H+ + L-glutamate + an L-asparaginyl-[tRNAAsn] + phosphate + ADP in the cytosol. Asn-tRNAAsn:L-glutamine amido-ligase (ADP-forming), encoded by (P_canaliculata_contig16920_8428_1) or (P_canaliculata_contig801_21735_1) or (P_canaliculata_contig8330_22129_1) or (P_canaliculata_contig16920_8428_1 and P_canaliculata_contig2070_10343_1) or (P_canaliculata_contig4706_17206_1) or (P_canaliculata_contig7069_20575_1) or (P_canaliculata_contig129578_3828_1) or (P_canaliculata_contig123339_3061_1) or (P_canaliculata_contig139459_5072_1).
- H2O + an L-asparaginyl-[tRNAAsn] => L-asparagine + tRNAAsn + H+ in the cytosol. L-asparaginyl-tRNAasn hydrolase, encoded by (P_canaliculata_contig10767_1004_1) or (P_canaliculata_contig10336_476_1) or (P_canaliculata_contig1129_1662_1) or (P_canaliculata_contig876_22621_1) or (P_canaliculata_contig18605_9389_1 and P_canaliculata_contig9685_23723_1) or (P_canaliculata_contig35908_14911_1).
- L-glutamine + an L-glutamyl-[tRNAGln] + ATP + H2O => ADP + L-glutamate + an L-glutaminyl-[tRNAGln] + phosphate + H+ in the cytosol. 6.3.5.7-RXN, encoded by (P_canaliculata_contig801_21735_1) or (P_canaliculata_contig8330_22129_1) or (P_canaliculata_contig16920_8428_1) or (P_canaliculata_contig16920_8428_1 and P_canaliculata_contig2070_10343_1) or (P_canaliculata_contig4706_17206_1) or (P_canaliculata_contig7069_20575_1) or (P_canaliculata_contig129578_3828_1) or (P_canaliculata_contig123339_3061_1) or (P_canaliculata_contig139459_5072_1).
- H2O [cytosol] + ATP [cytosol] + L-arabinose [extracellular] => phosphate [cytosol] + ADP [cytosol] + H+ [cytosol] + L-arabinose [cytosol]. ABC-2-RXN, encoded by P_canaliculata_contig115246_1939_1 and P_canaliculata_contig136925_4741_1.